Protein translocation > chloroplast > inner envelope TIC translocation system > AAA-ATPase motor complex > FtsH12-FtsHi subcomplex
Lotus japonicus, MapMan bin assignment (MapMan store resource 543)

Identifier: 23.1.3.4.1
Parent bin: Protein translocation > chloroplast > inner envelope TIC translocation system > AAA-ATPase motor complex
Child terms with annotated genes: Protein translocation > chloroplast > inner envelope TIC translocation system > AAA-ATPase motor complex > FtsH12-FtsHi subcomplex > component FtsH12 (1); Protein translocation > chloroplast > inner envelope TIC translocation system > AAA-ATPase motor complex > FtsH12-FtsHi subcomplex > component FtsHi (3)

Protein translocation > chloroplast > inner envelope TIC translocation system > AAA-ATPase motor complex > FtsH12-FtsHi subcomplex > component FtsH12 (1):
lotjagi3g1v0299200

Protein translocation > chloroplast > inner envelope TIC translocation system > AAA-ATPase motor complex > FtsH12-FtsHi subcomplex > component FtsHi (3):
lotjagi1g1v0318200 lotjagi2g1v0059700 lotjagi3g1v0020400
